L-asparagine biosynthesis in Hymenobacter edaphi

Class: Amino-acid biosynthesis. Proteins placed by automatic annotation (unreviewed entries).

Sub-pathway: L-asparagine from L-aspartate (ammonia route)
Step 1 of 1: aspartate--ammonia ligase (EC 6.3.1.1). Genes: asnA (DLM85_07205, A0A328BU41)
  L-aspartate + NH4(+) + ATP = L-asparagine + AMP + diphosphate + H(+) [RHEA:11372]
